Organism: Amycolatopsis suaedae. Proteins placed by automatic annotation (unreviewed entries).

Sub-pathway: glycine from L-serine
Step 1 of 1: glycine hydroxymethyltransferase (EC 2.1.2.1). Genes: glyA (EWH70_21940, A0A4Q7J2F7), glyA (EWH70_35240, A0A4V2EKU1)
  (6R)-5,10-methylene-5,6,7,8-tetrahydrofolate + glycine + H2O = (6S)-5,6,7,8-tetrahydrofolate + L-serine [RHEA:15481]

Pathway: glycine biosynthesis (amino-acid biosynthesis) in Amycolatopsis suaedae.
